Chorismate biosynthesis in Roseiflexus castenholzii DSM 13941

Class: Metabolic intermediate biosynthesis. Proteins placed by automatic annotation (unreviewed entries).

Sub-pathway: chorismate from D-erythrose 4-phosphate and phosphoenolpyruvate
Step 1 of 7: 3-deoxy-7-phosphoheptulonate synthase (EC 2.5.1.54). Genes: Rcas_2565 (A7NM88)
  D-erythrose 4-phosphate + phosphoenolpyruvate + H2O = 7-phospho-2-dehydro-3-deoxy-D-arabino-heptonate + phosphate [RHEA:14717]
Step 2 of 7: 3-dehydroquinate synthase (EC 4.2.3.4). Genes: aroB (Rcas_0093, A7NFK4)
  7-phospho-2-dehydro-3-deoxy-D-arabino-heptonate = 3-dehydroquinate + phosphate [RHEA:21968]
Step 4 of 7: shikimate dehydrogenase (NADP(+)) (EC 1.1.1.25). Genes: aroE (Rcas_3415, A7NPG9)
  shikimate + NADP(+) = 3-dehydroshikimate + NADPH + H(+) [RHEA:17737]
Step 5 of 7: shikimate kinase (EC 2.7.1.71). Genes: aroK (Rcas_0091, A7NF34)
  shikimate + ATP = 3-phosphoshikimate + ADP + H(+) [RHEA:13121]
